Photosynthesis > photophosphorylation > photosystem II > PS-II complex
Punica granatum, MapMan bin assignment (PLAZA 5.0)

Identifier: 1.1.1.2
Parent bin: Photosynthesis > photophosphorylation > photosystem II
Child terms with annotated genes: Photosynthesis > photophosphorylation > photosystem II > PS-II complex > reaction center complex (7); Photosynthesis > photophosphorylation > photosystem II > PS-II complex > component PsbTn (2); Photosynthesis > photophosphorylation > photosystem II > PS-II complex > component PsbW (2); Photosynthesis > photophosphorylation > photosystem II > PS-II complex > component PsbX (1); Photosynthesis > photophosphorylation > photosystem II > PS-II complex > component PsbY (1); Photosynthesis > photophosphorylation > photosystem II > PS-II complex > component PsbZ (1); Photosynthesis > photophosphorylation > photosystem II > PS-II complex > oxygen-evolving center (OEC) extrinsic components (4); Photosynthesis > photophosphorylation > photosystem II > PS-II complex > component PsbH (1); Photosynthesis > photophosphorylation > photosystem II > PS-II complex > component PsbJ (1); Photosynthesis > photophosphorylation > photosystem II > PS-II complex > component PsbK (1); Photosynthesis > photophosphorylation > photosystem II > PS-II complex > component PsbL (1); Photosynthesis > photophosphorylation > photosystem II > PS-II complex > component PsbM (1); Photosynthesis > photophosphorylation > photosystem II > PS-II complex > component PsbR (2); Photosynthesis > photophosphorylation > photosystem II > PS-II complex > component PsbTc (1)

Photosynthesis > photophosphorylation > photosystem II > PS-II complex > reaction center complex (7):
PGR111G0033, PGR111G0071, PGR111G0088, PGR111G0092, PGR111G0102, PGR111G0108, PGR111G0119

Photosynthesis > photophosphorylation > photosystem II > PS-II complex > component PsbTn (2):
- PGR102G2953
- PGR119G0693

Photosynthesis > photophosphorylation > photosystem II > PS-II complex > component PsbW (2):
PGR044G2666, PGR119G2190

Photosynthesis > photophosphorylation > photosystem II > PS-II complex > component PsbX (1):
- PGR044G0308

Photosynthesis > photophosphorylation > photosystem II > PS-II complex > component PsbY (1):
PGR102G3304

Photosynthesis > photophosphorylation > photosystem II > PS-II complex > component PsbZ (1):
PGR111G0111

Photosynthesis > photophosphorylation > photosystem II > PS-II complex > oxygen-evolving center (OEC) extrinsic components (4):
PGR119G1424, PGR142G4178, PGR042G1985, PGR004G2512

Photosynthesis > photophosphorylation > photosystem II > PS-II complex > component PsbH (1):
PGR111G0073

Photosynthesis > photophosphorylation > photosystem II > PS-II complex > component PsbJ (1):
PGR111G0013

Photosynthesis > photophosphorylation > photosystem II > PS-II complex > component PsbK (1):
PGR111G0090

Photosynthesis > photophosphorylation > photosystem II > PS-II complex > component PsbL (1):
PGR111G0024

Photosynthesis > photophosphorylation > photosystem II > PS-II complex > component PsbM (1):
PGR111G0038

Photosynthesis > photophosphorylation > photosystem II > PS-II complex > component PsbR (2):
PGR083G0343, PGR142G2616

Photosynthesis > photophosphorylation > photosystem II > PS-II complex > component PsbTc (1):
PGR111G0121
